Organism: Palaeococcus pacificus DY20341, genome GCF_000725425.1 (Euryarchaeota); 11 of 18 orthologous groups of one pathway present.

- OxdD, Oxalate decarboxylase/archaeal phosphoglucose isomerase (COG2140; EC 5.3.1.9): PAP_RS01420 (WP_048164253.1, 189 aa)
- RbsK, 6-phosphofructokinase, ribokinase family (COG0524; EC 2.7.1.11): PAP_RS03070 (WP_048164639.1, 275 aa), PAP_RS05090 (WP_048164997.1, 313 aa), PAP_RS05920 (WP_048165137.1, 293 aa), PAP_RS05925 (WP_048165138.1, 281 aa), PAP_RS08065 (WP_048165527.1, 286 aa)
- Pfk2, ADP-dependent 6-phosphofructokinase (COG4809; EC 2.7.1.146): PAP_RS01425 (WP_169738674.1, 457 aa), PAP_RS04820 (WP_048164947.1, 462 aa)
- FbaB, Fructose bisphosphate aldolase, class IA (COG1830; EC 4.1.2.13): PAP_RS03740 (WP_048164761.1, 282 aa)
- TpiA, Triosephosphate isomerase (COG0149; EC 5.3.1.1): PAP_RS09760 (WP_048165823.1, 225 aa)
- GapA, Glyceraldehyde-3-phosphate dehydrogenase (COG0057; EC 1.2.1.12): PAP_RS02820 (WP_048164597.1, 334 aa)
- Pgk, 3-phosphoglycerate kinase (COG0126; EC 2.7.2.3): PAP_RS04565 (WP_048164899.1, 409 aa)
- GpmA, Phosphoglycerate mutase, BPG-dependent (COG0588; EC 5.4.2.11): PAP_RS04770 (WP_048164938.1, 236 aa)
- ApgM, Phosphoglycerate mutase, BPG-independent, archaeal type (COG3635; EC 5.4.2.12): PAP_RS01310 (WP_048164233.1, 410 aa)
- Eno, Enolase (COG0148; EC 4.2.1.11): PAP_RS01930 (WP_048164395.1, 343 aa), PAP_RS04360 (WP_048164867.1, 430 aa)
- PykF, Pyruvate kinase (COG0469; EC 2.7.1.40): PAP_RS08350 (WP_048165576.1, 474 aa)
Not found in this genome: Glk (COG0837), Hxk (COG5026), Pgi (COG0166), PfkA (COG0205), Fba (COG0191), Fba1 (COG3588), GpmI (COG0696)

Pathway or system: Glycolysis.
